Organism: Lentzea albidocapillata. Proteins placed by automatic annotation (unreviewed entries).

Sub-pathway: isopentenyl diphosphate from 1-deoxy-D-xylulose 5-phosphate
Step 1 of 6: 1-deoxy-D-xylulose-5-phosphate reductoisomerase (EC 1.1.1.267). Genes: dxr (SAMN05660733_03541, A0A1W2E1P7)
  2-C-methyl-D-erythritol 4-phosphate + NADP(+) = 1-deoxy-D-xylulose 5-phosphate + NADPH + H(+) [RHEA:13717]
Step 2 of 6: 2-C-methyl-D-erythritol 4-phosphate cytidylyltransferase (EC 2.7.7.60). Genes: ispD (SAMN05660733_06989, A0A1W2FLB9)
  2-C-methyl-D-erythritol 4-phosphate + CTP + H(+) = 4-CDP-2-C-methyl-D-erythritol + diphosphate [RHEA:13429]
Step 3 of 6: 4-(cytidine 5'-diphospho)-2-C-methyl-D-erythritol kinase (EC 2.7.1.148). Genes: ispE (SAMN05660733_07360, A0A1W2FP69)
  4-CDP-2-C-methyl-D-erythritol + ATP = 4-CDP-2-C-methyl-D-erythritol 2-phosphate + ADP + H(+) [RHEA:18437]
Step 4 of 6: 2-C-methyl-D-erythritol 2,4-cyclodiphosphate synthase (EC 4.6.1.12). Genes: ispF (SAMN05660733_06990, A0A1W2FLE7)
  4-CDP-2-C-methyl-D-erythritol 2-phosphate = 2-C-methyl-D-erythritol 2,4-cyclic diphosphate + CMP [RHEA:23864]
Step 5 of 6: (E)-4-hydroxy-3-methylbut-2-enyl-diphosphate synthase (flavodoxin) (EC 1.17.7.3). Genes: ispG (SAMN05660733_03543, A0A1W2E0U1)
  (2E)-4-hydroxy-3-methylbut-2-enyl diphosphate + oxidized [flavodoxin] + H2O + 2 H(+) = 2-C-methyl-D-erythritol 2,4-cyclic diphosphate + reduced [flavodoxin] [RHEA:43604]
Step 6 of 6: 4-hydroxy-3-methylbut-2-enyl diphosphate reductase (EC 1.17.7.4). Genes: ispH (SAMN05660733_06737, A0A1W2FK13)
  isopentenyl diphosphate + 2 oxidized [2Fe-2S]-[ferredoxin] + H2O = (2E)-4-hydroxy-3-methylbut-2-enyl diphosphate + 2 reduced [2Fe-2S]-[ferredoxin] + 2 H(+) [RHEA:24488]
  dimethylallyl diphosphate + 2 oxidized [2Fe-2S]-[ferredoxin] + H2O = (2E)-4-hydroxy-3-methylbut-2-enyl diphosphate + 2 reduced [2Fe-2S]-[ferredoxin] + 2 H(+) [RHEA:24825]
Step 6 of 6: 4-hydroxy-3-methylbut-2-enyl diphosphate reductase (EC 1.17.7.4). Genes: ispH (SAMN05660733_02324, A0A1W2CSG4)
  dimethylallyl diphosphate + 2 oxidized [2Fe-2S]-[ferredoxin] + H2O = (2E)-4-hydroxy-3-methylbut-2-enyl diphosphate + 2 reduced [2Fe-2S]-[ferredoxin] + 2 H(+) [RHEA:24825]
  isopentenyl diphosphate + 2 oxidized [2Fe-2S]-[ferredoxin] + H2O = (2E)-4-hydroxy-3-methylbut-2-enyl diphosphate + 2 reduced [2Fe-2S]-[ferredoxin] + 2 H(+) [RHEA:24488]

Pathway: isopentenyl diphosphate biosynthesis via DXP pathway (isoprenoid biosynthesis) in Lentzea albidocapillata.
